Organism: Lachancea nothofagi CBS 11611. Proteins placed by automatic annotation (unreviewed entries).

Member: 2-(3-amino-3-carboxypropyl)histidine synthase (EC 2.5.1.108). Genes: LANO_0H06920G (A0A1G4KLF9)
  L-histidyl-[translation elongation factor 2] + S-adenosyl-L-methionine = 2-[(3S)-amino-3-carboxypropyl]-L-histidyl-[translation elongation factor 2] + S-methyl-5'-thioadenosine + H(+) [RHEA:36783]
Member: diphthine methyl ester synthase (EC 2.1.1.314). Genes: LANO_0G13916G (A0A1G4KK76)
  2-[(3S)-amino-3-carboxypropyl]-L-histidyl-[translation elongation factor 2] + 4 S-adenosyl-L-methionine = diphthine methyl ester-[translation elongation factor 2] + 4 S-adenosyl-L-homocysteine + 3 H(+) [RHEA:42652]
Member. Genes: LANO_0F11408G (A0A1G4KAW9)
  [3Fe-4S](1+)-[protein] + Fe(2+)-[Dph3] = [3Fe-4S](0)-[protein] + Fe(3+)-[Dph3] [RHEA:71235]
  2 [3Fe-4S](0)-[protein] + 2 Fe(2+)-[Dph3] + NADH = 2 [4Fe-4S](1+)-[protein] + 2 [Dph3] + NAD(+) + H(+) [RHEA:71239]
Other members. Genes: LANO_0G02894G (A0A1G4KFF6), LANO_0G12398G (A0A1G4KJV1)

Pathway: peptidyl-diphthamide biosynthesis (protein modification) in Lachancea nothofagi CBS 11611.
